Organism: Neptuniibacter halophilus LMG 25378, genome GCF_030295765.1 (Gammaproteobacteria); 3 of 5 orthologous groups of one pathway present.

- XapA, Purine nucleoside phosphorylase (COG0005; EC 2.4.2.1): QUD59_RS09245 (WP_286236621.1, 282 aa)
- Apt, Adenine/guanine phosphoribosyltransferases (COG0503; EC 2.4.2.7): QUD59_RS13830 (WP_286237696.1, 180 aa)
- Hpt1, Hypoxanthine phosphoribosyltransferase (COG2236; EC  2.4.2.8;EC 2.4.2.22): QUD59_RS13515 (WP_286237625.1, 191 aa)
Not found in this genome: DeoD (COG0813), HptA (COG0634)

Pathway or system: Purine salvage.
